# Nucleotide excision repair - Eggerthella lenta
KEGG pathway ele03420
Organism: Eggerthella lenta (Prokaryotes > Bacteria > Actinomycetota > Eggerthella)
Genes are placed on KEGG's reference pathway by orthology. The organism may not use every step.
Class: Genetic Information Processing > Replication and repair

Nucleotide excision repair (NER) is a mechanism to recognize and repair bulky DNA damage caused by compounds, environmental carcinogens, and exposure to UV-light. In humans hereditary defects in the NER pathway are linked to at least three diseases: xeroderma pigmentosum (XP), Cockayne syndrome (CS), and trichothiodystrophy (TTD). The repair of damaged DNA involves at least 30 polypeptides within two different sub-pathways of NER known as transcription-coupled repair (TCR-NER) and global genome repair (GGR-NER). TCR refers to the expedited repair of lesions located in the actively transcribed strand of genes by RNA polymerase II (RNAP II). In GGR-NER the first step of damage recognition involves XPC-hHR23B complex together with XPE complex (in prokaryotes, uvrAB complex). The following steps of GGR-NER and TCR-NER are similar.

Genes:
* Elen_1292: transcription-repair coupling factor [K03723; EC 5.6.2.4]
* Elen_1422: excinuclease ABC, A subunit [K03701]
* Elen_1467: ABC transporter related [K03701]
* Elen_2516: excinuclease ABC, B subunit [K03702]
* Elen_1784: excinuclease ABC, C subunit [K03703]
* Elen_0950: UvrD/REP helicase [K03657; EC 5.6.2.4]
* Elen_1786: UvrD/REP helicase [K03657; EC 5.6.2.4]
* Elen_2835: Superfamily I DNA and RNA helicase-like protein [K03657; EC 5.6.2.4]
* Elen_2014: DNA polymerase I [K02335; EC 2.7.7.7]
* Elen_2205: DNA ligase, NAD-dependent [K01972; EC 6.5.1.2]
